Lipoprotein biosynthesis (diacylglyceryl transfer) in Zunongwangia profunda SM-A87

Class: Protein modification. Proteins placed by automatic annotation (unreviewed entries).

Member: phosphatidylglycerol--prolipoprotein diacylglyceryl transferase (EC 2.5.1.145). Genes: lgt (ZPR_1664, D5BLN2)
  L-cysteinyl-[prolipoprotein] + a 1,2-diacyl-sn-glycero-3-phospho-(1'-sn-glycerol) = an S-1,2-diacyl-sn-glyceryl-L-cysteinyl-[prolipoprotein] + sn-glycerol 1-phosphate + H(+) [RHEA:56712]
